L-isoleucine biosynthesis in Methylacidimicrobium tartarophylax

Class: Amino-acid biosynthesis. Proteins placed by automatic annotation (unreviewed entries).

Sub-pathway: 2-oxobutanoate from pyruvate
Step 1 of 3: (R)-citramalate synthase (EC 2.3.3.21). Genes: leuA (MAMT_01101, A0A5E6M9P8)
  pyruvate + acetyl-CoA + H2O = (3R)-citramalate + CoA + H(+) [RHEA:19045]

Sub-pathway: L-isoleucine from 2-oxobutanoate
Step 1 of 4: acetolactate synthase (EC 2.2.1.6). Genes: E2.2.1.6L (MAMT_00315, A0A5E6MFI2), E2.2.1.6S (MAMT_01193, A0A5E6MLV6)
  2 pyruvate + H(+) = (2S)-2-acetolactate + CO2 [RHEA:25249]
Step 2 of 4: ketol-acid reductoisomerase (NADP(+)) (EC 1.1.1.86); ketol-acid reductoisomerase [NAD(P)(+)] (EC 1.1.1.383). Genes: ilvC (MAMT_01194, A0A5E6MAH4)
  (2R)-2,3-dihydroxy-3-methylbutanoate + NADP(+) = (2S)-2-acetolactate + NADPH + H(+) [RHEA:22068]
  (2R,3R)-2,3-dihydroxy-3-methylpentanoate + NADP(+) = (S)-2-ethyl-2-hydroxy-3-oxobutanoate + NADPH + H(+) [RHEA:13493]
Step 3 of 4: dihydroxy-acid dehydratase (EC 4.2.1.9). Genes: ilvD (MAMT_00414, A0A5E6M727)
  (2R)-2,3-dihydroxy-3-methylbutanoate = 3-methyl-2-oxobutanoate + H2O [RHEA:24809]
  (2R,3R)-2,3-dihydroxy-3-methylpentanoate = (S)-3-methyl-2-oxopentanoate + H2O [RHEA:27694]
Step 4 of 4: branched-chain-amino-acid transaminase (EC 2.6.1.42). Genes: E2.6.1.42 (MAMT_00438, A0A5E6M6S4)
  L-valine + 2-oxoglutarate = 3-methyl-2-oxobutanoate + L-glutamate [RHEA:24813]
  L-leucine + 2-oxoglutarate = 4-methyl-2-oxopentanoate + L-glutamate [RHEA:18321]
  L-isoleucine + 2-oxoglutarate = (S)-3-methyl-2-oxopentanoate + L-glutamate [RHEA:24801]
